Organism: Hymenobacter glacialis. Proteins placed by automatic annotation (unreviewed entries).

Sub-pathway: 5-aminolevulinate from L-glutamyl-tRNA(Glu)
Step 1 of 2: glutamyl-tRNA reductase (EC 1.2.1.70). Genes: hemA (BEN48_17490, A0A1G1SW05), hemA (BEN48_02020, A0A1G1T426)
  (S)-4-amino-5-oxopentanoate + tRNA(Glu) + NADP(+) = L-glutamyl-tRNA(Glu) + NADPH + H(+) [RHEA:12344]
Step 2 of 2: glutamate-1-semialdehyde 2,1-aminomutase (EC 5.4.3.8). Genes: hemL (BEN48_06650, A0A1G1SRN7)
  (S)-4-amino-5-oxopentanoate = 5-aminolevulinate [RHEA:14265]

Sub-pathway: coproporphyrinogen-III from 5-aminolevulinate
Step 1 of 4: porphobilinogen synthase (EC 4.2.1.24). Genes: BEN48_13010 (A0A1G1T685)
  2 5-aminolevulinate = porphobilinogen + 2 H2O + H(+) [RHEA:24064]
Step 4 of 4: uroporphyrinogen decarboxylase (EC 4.1.1.37). Genes: hemE (BEN48_02805, A0A1G1T1I1)
  uroporphyrinogen III + 4 H(+) = coproporphyrinogen III + 4 CO2 [RHEA:19865]

Pathway: protoporphyrin-IX biosynthesis (porphyrin-containing compound metabolism) in Hymenobacter glacialis.
